Amino acid metabolism > biosynthesis > glutamate family > glutamate-derived amino acids > ornithine > N2-acetylornithine deacetylase
Erigeron canadensis, MapMan bin assignment (PLAZA 5.0)

Identifier: 4.1.1.1.1.6
Parent bin: Amino acid metabolism > biosynthesis > glutamate family > glutamate-derived amino acids > ornithine

Genes assigned to this bin (1):
- ECA233G2661
